One subsystem of Path2Models BMID000000142200, a genome-scale metabolic model of Amphimedon queenslandica: 3 reactions and 6 genes.
The model assigns no subsystems; reactions are grouped by the KEGG pathway of their KEGG reaction, so a group may be only a fragment of its pathway. Arrows are two-way because the pipeline did not curate directions.

1. L-tyrosine:2-oxoglutarate aminotransferase, EC 2.6.1.1, 2.6.1.5, 2.6.1.57, 2.6.1.9
   2-oxoglutarate + L-tyrosine zwitterion <-> 3-(4-hydroxyphenyl)pyruvate + L-glutamate  (intracellular)
   Genes: LOC100635686 or LOC100631884 or LOC100637855 or LOC100642104 or 100637807

2. L-Tyrosine:oxygen oxidoreductase (deaminating), EC 1.4.3.2
   H(+) + H2O + dioxygen + L-tyrosine zwitterion <-> H(+) + NH4(+) + 3-(4-hydroxyphenyl)pyruvate + hydrogen peroxide  (intracellular)
   Genes: LOC100631884 or LOC100635686 or 100637807 or LOC100637855 or LOC100642104

3. 4-(2-Aminoethyl)-1,2-benzenediol:oxygen oxidoreductase(deaminating)(flavin-containing), EC 1.4.3.21, 1.4.3.4, 1.4.3.6, 1.4.9.2
   H2O + dopamine + dioxygen <-> 3,4-dihydroxyphenylacetaldehyde + NH4(+) + hydrogen peroxide  (intracellular)
   Genes: LOC100632498

Genes: LOC100635686, LOC100631884, LOC100637855, LOC100642104, 100637807, LOC100632498

Subsystem: Isoquinoline alkaloid biosynthesis